Organism: Arachis hypogaea

Inferred computationally, by protein orthology, from the curated rice pathway; names of forms and residue numbers follow that pathway's proteins.

Steps (the source gives no order; links and order are inferred where one step's product is used by another):

Step 1. Localization of GRF4
Inputs: Homologues of GRF4 [cytosol]
Outputs: Homologues of GRF4 [nucleoplasm]
Where:
  Homologues of GRF4 = any of LOC112801311, LOC112749828
Next: step 2

Step 2. GRF4 and GIF1 (Transcription factor:coactivator) complex formation
Inputs: Homologues of GRF4 + Homologues of GIF1
Outputs: GRF4:GIF1
Location: nucleoplasm
Where:
  Homologues of GIF1 = any of LOC112695408, arahy.Tifrunner.gnm2.ann2.Ah19g282200, LOC112758299, arahy.Tifrunner.gnm2.ann2.Ah09g213100
  GRF4:GIF1 = complex of Homologues of GRF4, Homologues of GIF1

Step 3. Localization of SPL13
Inputs: Homologues of SPL13 [cytosol]
Outputs: Homologues of SPL13 [nucleoplasm]
Where:
  Homologues of SPL13 = any of LOC112707139, arahy.Tifrunner.gnm2.ann2.Ah18g188700, LOC112791486, arahy.Tifrunner.gnm2.ann2.Ah08g263800, LOC112771675, arahy.Tifrunner.gnm2.ann2.Ah20g049800, LOC112718115, LOC112733510

Step 4. Localization of GRF6
Inputs: Homologues of GRF6 [cytosol]
Outputs: Homologues of GRF6 [nucleoplasm]
Where:
  Homologues of GRF6 = any of LOC112706402, LOC112697723, LOC112756012, LOC112764399

Members (sub-pathways included) (162): LOC112695382, LOC112695408, LOC112697132, LOC112697723, LOC112702617, LOC112703065, LOC112703088, LOC112703660, LOC112706217, LOC112706402, LOC112706800, LOC112706960, LOC112707139, LOC112707152, LOC112708108, LOC112709207, LOC112709967, LOC112710081, LOC112710146, LOC112710929, LOC112710967, LOC112711184, LOC112711223, LOC112712603, LOC112714361, LOC112714531, LOC112715614, LOC112718115, LOC112720678, LOC112722628, LOC112722719, LOC112726961, LOC112727083, LOC112727085, LOC112727134, LOC112728476, LOC112728490, LOC112730398, LOC112732909, LOC112733510, LOC112733548, LOC112733991, LOC112734791, LOC112734812, LOC112734814, LOC112736221, LOC112736499, LOC112737256, LOC112737470, LOC112737584, LOC112738088, LOC112740492, LOC112740997, LOC112741083, LOC112741705, LOC112742013, LOC112748974, LOC112749537, LOC112749828, LOC112750988, LOC112751233, LOC112752027, LOC112754316, LOC112755031, LOC112755436, LOC112755590, LOC112756012, LOC112758067, LOC112758299, LOC112763925, LOC112763927, LOC112764399, LOC112766525, LOC112767141, LOC112767205, LOC112770662, LOC112770756, LOC112770898, LOC112771031, LOC112771043, LOC112771382, LOC112771675, LOC112771763, LOC112772026, LOC112775191, LOC112775239, LOC112775377, LOC112775381, LOC112775434, LOC112776625, LOC112776756, LOC112777485, LOC112777526, LOC112777939, LOC112783102, LOC112783558, LOC112783630, LOC112785140, LOC112786022, LOC112789328, LOC112790227, LOC112791486, LOC112791518, LOC112791858, LOC112792550, LOC112792559, LOC112792560, LOC112792678, LOC112795773, LOC112796751, LOC112800664, LOC112800820, LOC112801194, LOC112801311, LOC112802116, LOC112802331, LOC112802637, arahy.Tifrunner.gnm2.ann2.Ah01g194100, arahy.Tifrunner.gnm2.ann2.Ah02g286500, arahy.Tifrunner.gnm2.ann2.Ah02g407900, arahy.Tifrunner.gnm2.ann2.Ah03g070100, arahy.Tifrunner.gnm2.ann2.Ah03g129900, arahy.Tifrunner.gnm2.ann2.Ah03g593200, arahy.Tifrunner.gnm2.ann2.Ah04g121000, arahy.Tifrunner.gnm2.ann2.Ah05g140100, arahy.Tifrunner.gnm2.ann2.Ah05g468900, arahy.Tifrunner.gnm2.ann2.Ah06g051900, arahy.Tifrunner.gnm2.ann2.Ah06g062400, arahy.Tifrunner.gnm2.ann2.Ah06g092300, arahy.Tifrunner.gnm2.ann2.Ah06g158300, arahy.Tifrunner.gnm2.ann2.Ah06g424500, arahy.Tifrunner.gnm2.ann2.Ah06g459900, arahy.Tifrunner.gnm2.ann2.Ah07g028800, arahy.Tifrunner.gnm2.ann2.Ah07g322000, arahy.Tifrunner.gnm2.ann2.Ah07g322600, arahy.Tifrunner.gnm2.ann2.Ah07g348900, arahy.Tifrunner.gnm2.ann2.Ah08g083500, arahy.Tifrunner.gnm2.ann2.Ah08g098500, arahy.Tifrunner.gnm2.ann2.Ah08g263800, arahy.Tifrunner.gnm2.ann2.Ah09g139000, arahy.Tifrunner.gnm2.ann2.Ah09g213100, arahy.Tifrunner.gnm2.ann2.Ah0g067300, arahy.Tifrunner.gnm2.ann2.Ah10g088200, arahy.Tifrunner.gnm2.ann2.Ah12g114400, arahy.Tifrunner.gnm2.ann2.Ah12g476100, arahy.Tifrunner.gnm2.ann2.Ah13g098700, arahy.Tifrunner.gnm2.ann2.Ah15g207500, arahy.Tifrunner.gnm2.ann2.Ah15g346300, arahy.Tifrunner.gnm2.ann2.Ah16g104700, arahy.Tifrunner.gnm2.ann2.Ah16g145400, arahy.Tifrunner.gnm2.ann2.Ah16g539500, arahy.Tifrunner.gnm2.ann2.Ah17g028600, arahy.Tifrunner.gnm2.ann2.Ah17g394700, arahy.Tifrunner.gnm2.ann2.Ah17g453300, arahy.Tifrunner.gnm2.ann2.Ah17g453400, arahy.Tifrunner.gnm2.ann2.Ah17g471700, arahy.Tifrunner.gnm2.ann2.Ah18g004900, arahy.Tifrunner.gnm2.ann2.Ah18g188700, arahy.Tifrunner.gnm2.ann2.Ah18g466300, arahy.Tifrunner.gnm2.ann2.Ah19g282200, arahy.Tifrunner.gnm2.ann2.Ah20g049800, arahy.Tifrunner.gnm2.ann2.Ah20g128100

These steps make up the pathway: Regulation of seed size
Plant Reactome R-AHY-9035605

Parent pathway: Seed development
Sub-pathways:
- Brassinosteroid signaling
- Auxin signalling